Organism: Tarenaya hassleriana
Source: PlantRegMap
Method: promoter motif matches that lie in conserved elements or pass the FunTFBS conservation filter

Targets with a functional binding site (FunTFBS) (9):
LOC104826789, LOC104819896, LOC104815143, LOC104816904, LOC104822993, LOC104817285, LOC104810731, LOC104802522, LOC104810729

Targets with a motif in a conserved element (55):
LOC104798660, LOC104799420, LOC104799423, LOC104799505, LOC104800591, LOC104801457, LOC104801643, LOC104801771, LOC104802246, LOC104802371, LOC104802385, LOC104802507, LOC104802549, LOC104803193, LOC104803636, LOC104804319, LOC104804446, LOC104805120, LOC104806171, LOC104806590, LOC104808058, LOC104809038, LOC104809425, LOC104810472, LOC104810679,
LOC104811891, LOC104812140, LOC104812445, LOC104812527, LOC104813368, LOC104814098, LOC104814248, LOC104814890, LOC104814996, LOC104815033, LOC104815034, LOC104815165, LOC104815253, LOC104816323, LOC104817122, LOC104817377, LOC104817638, LOC104818152, LOC104818828, LOC104819116, LOC104820082, LOC104820345, LOC104821512, LOC104823927, LOC104824347,
LOC104824972, LOC104825047, LOC104825446, LOC104827267, LOC104827553

Regulon: LOC104806675 targets
Product: homeobox-leucine zipper protein HAT1
